Adenosylcobalamin biosynthesis in Desulfitobacterium hafniense DCB-2

Class: Cofactor biosynthesis. Proteins placed by automatic annotation (unreviewed entries).

Sub-pathway: cob(II)yrinate a,c-diamide from sirohydrochlorin (anaerobic route)
Step 6 of 10: cobalt-precorrin-5B (C(1))-methyltransferase (EC 2.1.1.195). Genes: cbiD (Dhaf_1295, B8G233)
  Co-precorrin-5B + S-adenosyl-L-methionine = Co-precorrin-6A + S-adenosyl-L-homocysteine [RHEA:26285]
Step 10 of 10: cobyrinate a,c-diamide synthase (glutamine-hydrolyzing) (EC 6.3.5.11). Genes: cbiA (Dhaf_0262, B8G0R1), cbiA (Dhaf_1306, B8G244)
  cob(II)yrinate + 2 L-glutamine + 2 ATP + 2 H2O = cob(II)yrinate a,c diamide + 2 L-glutamate + 2 ADP + 2 phosphate + 2 H(+) [RHEA:26289]

Sub-pathway: adenosylcobalamin from cob(II)yrinate a,c-diamide
Step 5 of 7: adenosylcobinamide-phosphate guanylyltransferase (EC 2.7.7.62); adenosylcobinamide kinase (EC 2.7.1.156). Genes: Dhaf_3286 (B8G2F4)
  adenosylcob(III)inamide phosphate + GTP + H(+) = adenosylcob(III)inamide-GDP + diphosphate [RHEA:22712]
  adenosylcob(III)inamide + GTP = adenosylcob(III)inamide phosphate + GDP + H(+) [RHEA:15765]
  adenosylcob(III)inamide + ATP = adenosylcob(III)inamide phosphate + ADP + H(+) [RHEA:15769]
Step 7 of 7: adenosylcobinamide-GDP ribazoletransferase (EC 2.7.8.26). Genes: cobS (Dhaf_3287, B8G2F5)
  alpha-ribazole 5'-phosphate + adenosylcob(III)inamide-GDP = adenosylcob(III)alamin 5'-phosphate + GMP + H(+) [RHEA:23560]
  alpha-ribazole + adenosylcob(III)inamide-GDP = adenosylcob(III)alamin + GMP + H(+) [RHEA:16049]

Not placed at a step:
Other members. Genes: cbiM (Dhaf_2601, B8FVB9), cbiN (Dhaf_2602, B8FVC0), Dhaf_1296 (B8G234), Dhaf_1297 (B8G235), Dhaf_1298 (B8G236), Dhaf_1300 (B8G238), Dhaf_1301 (B8G239), Dhaf_1303 (B8G241), cobD (Dhaf_1305, B8G243)
